One subsystem of 2786956.3 (emmamglass/ProbioticsAndWomensHealth), a genome-scale metabolic model of Phocaeicola faecalis: 4 reactions and 4 genes.
The model file names no subsystems; reactions are grouped by the subsystem or pathway that their identifiers have in BiGG, VMH, KEGG or MetaCyc, so a group may be only a fragment of its pathway.
The model names genes by KEGG entries, such as saci:Sinac_5086. These are probably homologs, not this organism's own genes.

reaction | equation | compartment | EC | gene rule | PMID
D-Chiro-Inositol:Nad+ Oxidoreductase | (+)-chiro-inositol + NAD <=> (2R,3R,4S,5S,6R)-2,3,4,5,6-pentahydroxycyclohexanone + NADH + H+ | cytosol | 1.1.1.18, 1.1.1.369 | saci:Sinac_5086 or acac:EYQ97_12205 | -
1D-myo-Inositol 1-phosphate phosphohydrolase | Inositol 1-phosphate + H2O => Phosphate + L-Inositol | cytosol | 3.1.3.25 | bvu:BVU_3325 | -
1D-myo-Inositol 4-phosphate phosphohydrolase | Inositol 4-phosphate + H2O => Phosphate + L-Inositol | cytosol | 3.1.3.25 | bvu:BVU_3325 | -
Scyllo-Inositol:Nad+ Oxidoreductase | scyllo-Inositol + NAD <=> NADH + H+ + 2-Inosose | cytosol | 1.1.1.-, 1.1.1.370 | psac:PSM36_1243 | -

Genes: saci:Sinac_5086, acac:EYQ97_12205, bvu:BVU_3325, psac:PSM36_1243

Subsystem: Inositol phosphate metabolism